RNA processing > ribonuclease activities > RNA-dependent RNase P complex > component RPP21
Aegilops tauschii, MapMan bin assignment (PLAZA 5.0)

Identifier: 16.6.3.7
Parent bin: RNA processing > ribonuclease activities > RNA-dependent RNase P complex

Genes assigned to this bin (2):
- AET7Gv20127600
- AET7Gv20127800
